AGORA2 Acinetobacter lwoffii SH145: Ascorbate and aldarate metabolism
Organism: Acinetobacter lwoffii SH145
3 reactions and 2 genes.

reaction | equation | compartment | EC | gene rule | PMID
GLCRAL: 5-dehydro-4-deoxyglucarate aldolase | 5-Dehydro-4-deoxy-D-glucarate → 2-Hydroxy-3-oxopropanoate + Pyruvate | cytosol | 4.1.2.20 | HMPREF0017_RS06715 | -
2DH3DGLCA: 2-dehydro-3-deoxyglucarate aldolase (EC 4.1.2.20) | 2-Hydroxy-3-oxopropanoate + Pyruvate ⇌ 2-Dehydro-3-deoxy-D-glucarate | cytosol | 4.1.2.20 | HMPREF0017_RS06715 | -
LGCN14LACH: L-Gulono-1,4-lactone lactonohydrolase | L-gulono-1,4-lactone + H2O ⇌ L-gulonate + H+ | cytosol | - | WP_004280604.1 | -